Hexose metabolism in Aerosticca soli

Class: Carbohydrate metabolism. Proteins placed by automatic annotation (unreviewed entries).

Member: aldose 1-epimerase (EC 5.1.3.3). Genes: ALSL_2700 (A0A2Z6E920)
  alpha-D-glucose = beta-D-glucose [RHEA:10264]
